L-homocysteine biosynthesis in Azospirillum thermophilum

Class: Amino-acid biosynthesis. Proteins placed by automatic annotation (unreviewed entries).

Sub-pathway: L-homocysteine from S-adenosyl-L-homocysteine
Step 1 of 1: adenosylhomocysteinase (EC 3.13.2.1). Genes: ahcY (DEW08_08190, A0A2S2CNZ9)
  S-adenosyl-L-homocysteine + H2O = L-homocysteine + adenosine [RHEA:21708]
